MapMan bin: RNA processing > pre-mRNA splicing > U12-type-intron-specific minor spliceosome > splicing factor (RBM48)
Species: Cenchrus purpureus
Database: MapMan bin assignment (PLAZA 5.0)
Identifier: 16.2.4.4
Parent bin: RNA processing > pre-mRNA splicing > U12-type-intron-specific minor spliceosome

Genes assigned to this bin (2):
- GWHGAORA014842
- GWHGAORA057920
